# ABC transporters - Apostichopus japonicus (Japanese sea cucumber)
KEGG pathway ajj02010
Organism: Apostichopus japonicus (Japanese sea cucumber) (Eukaryotes > Animals > other Deuterostomes > Echinoderms)
Derived from the reference map by orthology, which does not show that the pathway is active here.
Only part of this genome's gene assignments is listed here.
Class: Environmental Information Processing > Membrane transport

[Genes]
  139961055: ATP-binding cassette sub-family C member 9-like isoform X1 [K05033]
  139961144: ATP-binding cassette sub-family C member 8-like isoform X1 [K05033]
  139961198: ATP-binding cassette sub-family C member 9-like [K05033]
  139961578: ATP-binding cassette sub-family C member 9-like isoform X1 [K05033]
  139977501: ATP-binding cassette sub-family C member 8-like [K05033]
  139965732: phospholipid-transporting ATPase ABCA3-like [K05641]
  139963359: ATP-binding cassette, subfamily A (ABC1), member 2 [K05642]
  139983172: ATP-binding cassette, subfamily B (MDR/TAP), member 8 [K05655]
  139981317: ABC-type oligopeptide transporter ABCB9-like [K05656]
  139970516: ATP-binding cassette, subfamily B (MDR/TAP), member 10 [K05657]
  139958341: ATP-dependent translocase ABCB1-like isoform X1 [K05658; EC 7.6.2.2]
  139958342: ATP-dependent translocase ABCB1-like isoform X1 [K05658; EC 7.6.2.2]
  139976321: ATP-dependent translocase ABCB1-like isoform X1 [K05658; EC 7.6.2.2]
  139958604: ATP-binding cassette, subfamily B (MDR/TAP), member 6 [K05661]
  139963267: ATP-binding cassette, subfamily B (MDR/TAP), member 7 [K05662]
  139959406: ATP-binding cassette, subfamily C (CFTR/MRP), member 3 [K05667]
  139974644: ATP-binding cassette sub-family C member 4-like [K05673]
  139971687: ATP-binding cassette, subfamily C (CFTR/MRP), member 10 [K05674]
  139962089: ATP-binding cassette sub-family D member 2-like [K05676; EC 7.6.2.4]
  139976514: ATP-binding cassette sub-family D member 3-like [K05677; EC 7.6.2.4]
  139971230: lysosomal cobalamin transporter ABCD4-like [K05678; EC 7.6.2.8]
  139977790: ATP-binding cassette, subfamily G (WHITE), member 4 [K05680]
  139968712: broad substrate specificity ATP-binding cassette transporter ABCG2-like isoform X1 [K05681]
  139968714: broad substrate specificity ATP-binding cassette transporter ABCG2-like isoform X1 [K05681]
  139968715: broad substrate specificity ATP-binding cassette transporter ABCG2-like [K05681]
  139968723: broad substrate specificity ATP-binding cassette transporter ABCG2-like isoform X1 [K05681]
  139968819: broad substrate specificity ATP-binding cassette transporter ABCG2-like [K05681]
  139976501: uncharacterized protein [K05681]
